One subsystem of EMBL GEMs Streptomyces viridochromogenes DSM 40736, a genome-scale metabolic model of Streptomyces viridochromogenes DSM 40736: 97 reactions and 2 genes.
The model file names no subsystems; reactions are grouped by the subsystem or pathway that their identifiers have in BiGG, VMH, KEGG or MetaCyc, so a group may be only a fragment of its pathway.

reaction | equation | compartment | EC | gene rule | PMID
23cAMP transport via diffusion (extracellular to periplasm) | 2',3'-Cyclic AMP [extracellular space] <-> 2',3'-Cyclic AMP [periplasm] | several | - | - | -
23cCMP transport via diffusion (extracellular to periplasm) | 2',3'-Cyclic CMP [extracellular space] <-> 2',3'-Cyclic CMP [periplasm] | several | - | - | -
23cGMP transport via diffusion (extracellular to periplasm) | 2',3'-Cyclic GMP [extracellular space] <-> 2',3'-Cyclic GMP [periplasm] | several | - | - | -
23cUMP transport via diffusion (extracellular to periplasm) | 2',3'-Cyclic UMP [extracellular space] <-> 2',3'-Cyclic UMP [periplasm] | several | - | - | -
3 hydroxyphenylacetic acid transport via diffusion extracellular to periplasm | 3 Hydroxyphenylacetic acid [extracellular space] <-> 3 Hydroxyphenylacetic acid [periplasm] | several | - | WP_039932695.1 | -
Acetate transport via diffusion (extracellular to periplasm) | Acetate [extracellular space] <-> Acetate [periplasm] | several | - | WP_003992666.1 | -
Adenine transport via diffusion (extracellular to periplasm) | Adenine [extracellular space] <-> Adenine [periplasm] | several | - | - | -
Alpha-ketoglutarate transport via diffusion (extracellular to periplasm) | 2-Oxoglutarate [extracellular space] <-> 2-Oxoglutarate [periplasm] | several | - | - | -
Allantoin transport via diffusion (extracellular to periplasm) | Allantoin [extracellular space] <-> Allantoin [periplasm] | several | - | - | -
AMP transport via diffusion (extracellular to periplasm) | AMP [extracellular space] <-> AMP [periplasm] | several | - | - | -
L-arabinose transport via diffusion (extracellular to periplasm) | L-Arabinose [extracellular space] <-> L-Arabinose [periplasm] | several | - | - | -
Arsenite transport via diffusion (extracellular to periplasm) | Arsenite [extracellular space] <-> Arsenite [periplasm] | several | - | - | -
L-aspartate transport via diffusion (extracellular to periplasm) | L-Aspartate [extracellular space] <-> L-Aspartate [periplasm] | several | - | - | -
Butanesulfonate transport via diffusion (extracellular to periplasm) | Butanesulfonate [extracellular space] <-> Butanesulfonate [periplasm] | several | - | WP_003992666.1 | -
Butyrate transport via diffusion (extracellular to periplasm) | Butyrate (n-C4:0) [extracellular space] <-> Butyrate (n-C4:0) [periplasm] | several | - | WP_003992666.1 | -
Calcium (Ca+2) transport via diffusion (extracellular to periplasm) | Calcium [extracellular space] <-> Calcium [periplasm] | several | 3.6.3.8 | WP_003992666.1 | -
Cadmium (Cd+2) transport via diffusion (extracellular to periplasm) | Cadmium [extracellular space] <-> Cadmium [periplasm] | several | - | WP_003992666.1 | -
L-Cysteinylglycine transport via diffusion (extracellular to periplasm) | Cys-Gly [extracellular space] <-> Cys-Gly [periplasm] | several | - | - | -
Chitobiose transport via diffusion (extracellular to periplasm) | N,N'-diacetylchitobiose [extracellular space] <-> N,N'-diacetylchitobiose [periplasm] | several | - | - | -
Cellobiose transport transport via diffusion extracellular to periplasm | Cellobiose [extracellular space] <-> Cellobiose [periplasm] | several | - | WP_039932695.1 | -
Cellobiose transport via permease | Cellobiose [periplasm] -> Cellobiose [cytosol] | several | - | - | -
Chloride (Cl-1) transport via diffusion (extracellular to periplasm) | Chloride [extracellular space] <-> Chloride [periplasm] | several | - | WP_003992666.1 | -
CMP transport via diffusion (extracellular to periplasm) | CMP [extracellular space] <-> CMP [periplasm] | several | - | - | -
CO2 transport via diffusion (extracellular to periplasm) | CO2 [extracellular space] <-> CO2 [periplasm] | several | - | WP_003992666.1 | -
Cobalt (Co+2) transport via diffusion (extracellular to periplasm) | Co2+ [extracellular space] <-> Co2+ [periplasm] | several | - | WP_003992666.1 | -
L-carnitine transport via diffusion (extracellular to periplasm) | L-Carnitine [extracellular space] <-> L-Carnitine [periplasm] | several | - | - | -
Copper (Cu+2) transport via diffusion (extracellular to periplasm) | Cu2+ [extracellular space] <-> Cu2+ [periplasm] | several | - | WP_003992666.1 | -
Copper (Cu+1) transport via diffusion (extracellular to periplasm) | Cu+ [extracellular space] <-> Cu+ [periplasm] | several | - | WP_003992666.1 | -
DAMP transport via diffusion (extracellular to periplasm) | DAMP [extracellular space] <-> DAMP [periplasm] | several | - | - | -
D-arabinose transport via diffusion (extracellular to periplasm) | D Arabinose [extracellular space] <-> D Arabinose [periplasm] | several | - | WP_039932695.1 | -
Decanoate transport via diffusion (extracellular to periplasm) | Decanoate (n-C10:0) [extracellular space] <-> Decanoate (n-C10:0) [periplasm] | several | - | - | -
DCMP transport via diffusion (extracellular to periplasm) | DCMP [extracellular space] <-> DCMP [periplasm] | several | - | - | -
DGMP transport via diffusion (extracellular to periplasm) | DGMP [extracellular space] <-> DGMP [periplasm] | several | - | - | -
Deoxyguanosine transport via diffusion (extracellular to periplasm) | Deoxyguanosine [extracellular space] <-> Deoxyguanosine [periplasm] | several | - | - | -
D-lactate transport via diffusion (extracellular to periplasm) | D-Lactate [extracellular space] <-> D-Lactate [periplasm] | several | - | - | -
DTMP transport via diffusion (extracellular to periplasm) | DTMP [extracellular space] <-> DTMP [periplasm] | several | - | - | -
Ethanesulfonate transport via diffusion (extracellular to periplasm) | Ethanesulfonate [extracellular space] <-> Ethanesulfonate [periplasm] | several | - | WP_003992666.1 | -
Ethanol transport via diffusion (extracellular to periplasm) | Ethanol [extracellular space] <-> Ethanol [periplasm] | several | - | WP_003992666.1 | -
Iron (II) transport via diffusion (extracellular to periplasm) | Fe2+ [extracellular space] <-> Fe2+ [periplasm] | several | - | WP_003992666.1 | -
Iron (III) transport via diffusion (extracellular to periplasm) | Fe3+ [extracellular space] <-> Fe3+ [periplasm] | several | - | WP_003992666.1 | -
Formate transport via diffusion (extracellular to periplasm) | Formate [extracellular space] <-> Formate [periplasm] | several | - | WP_003992666.1 | -
Fumarate transport via diffusion (extracellular to periplasm) | Fumarate [extracellular space] <-> Fumarate [periplasm] | several | - | - | -
Glycero-3-phosphocholine transport via diffusion (extracellular to periplasm) | Sn-Glycero-3-phosphocholine [extracellular space] <-> Sn-Glycero-3-phosphocholine [periplasm] | several | - | - | -
Glycero-3-phosphoethanolamine transport via diffusion (extracellular to periplasm) | Sn-Glycero-3-phosphoethanolamine [extracellular space] <-> Sn-Glycero-3-phosphoethanolamine [periplasm] | several | - | - | -
Glycero-3-phospho-1-inositol transport via diffusion (extracellular to periplasm) | Sn-Glycero-3-phospho-1-inositol [extracellular space] <-> Sn-Glycero-3-phospho-1-inositol [periplasm] | several | - | - | -
D-glucuronat transport via diffusion (extracellular to periplasm) | D-Glucuronate [extracellular space] <-> D-Glucuronate [periplasm] | several | - | WP_003992666.1 | -
Glycine betaine transport via diffusion (extracellular to periplasm) | Glycine betaine [extracellular space] <-> Glycine betaine [periplasm] | several | - | - | -
Glycerol transport via diffusion (extracellular to periplasm) | Glycerol [extracellular space] <-> Glycerol [periplasm] | several | - | WP_003992666.1 | -
GMP transport via diffusion (extracellular to periplasm) | GMP [extracellular space] <-> GMP [periplasm] | several | - | - | -
Guanosine transport via diffusion (extracellular to periplasm) | Guanosine [extracellular space] <-> Guanosine [periplasm] | several | - | - | -
H2O transport via diffusion (extracellular to periplasm) | H2O [extracellular space] <-> H2O [periplasm] | several | - | WP_003992666.1 (can also be spontaneous) | -
Hydrogen transport via diffusion (extracellular to periplasm) | H2 [extracellular space] <-> H2 [periplasm] | several | - | WP_003992666.1 | -
L-histidine transport via diffusion (extracellular to periplasm) | L-Histidine [extracellular space] <-> L-Histidine [periplasm] | several | - | - | -
3-(3-hydroxyphenyl)propionate transport via diffusion (extracellular to periplasm) | 3-(3-hydroxy-phenyl)propionate [extracellular space] <-> 3-(3-hydroxy-phenyl)propionate [periplasm] | several | - | - | -
Proton transport via diffusion (extracellular to periplasm) | H+ [extracellular space] <-> H+ [periplasm] | several | - | WP_003992666.1 | -
Hypoxanthine transport via diffusion (extracellular to periplasm) | Hypoxanthine [extracellular space] <-> Hypoxanthine [periplasm] | several | - | WP_003992666.1 | -
Citrate transport via diffusion extracellular to periplasm | Isocitrate [extracellular space] <-> Isocitrate [periplasm] | several | - | - | -
L-isoleucine transport via diffusion (extracellular to periplasm) | L-Isoleucine [extracellular space] <-> L-Isoleucine [periplasm] | several | - | WP_003992666.1 | -
IMP transport via diffusion (extracellular to periplasm) | IMP [extracellular space] <-> IMP [periplasm] | several | - | - | -
Isethionate transport via diffusion (extracellular to periplasm) | Isethionic acid [extracellular space] <-> Isethionic acid [periplasm] | several | - | WP_003992666.1 | -
Potassium transport via diffusion (extracellular to periplasm) | Potassium [extracellular space] <-> Potassium [periplasm] | several | - | WP_003992666.1 | -
L-leucine transport via diffusion (extracellular to periplasm) | L-Leucine [extracellular space] <-> L-Leucine [periplasm] | several | - | WP_003992666.1 | -
L-lactate transport via diffusion (extracellular to periplasm) | L-Lactate [extracellular space] <-> L-Lactate [periplasm] | several | - | - | -
L-lysine transport via diffusion (extracellular to periplasm) | L-Lysine [extracellular space] <-> L-Lysine [periplasm] | several | - | WP_003992666.1 | -
Melibiose transport via diffusion (extracellular to periplasm) | Melibiose [extracellular space] <-> Melibiose [periplasm] | several | - | - | -
Methanol transport via diffusion (extracellular to periplasm) | Methanol [extracellular space] <-> Methanol [periplasm] | several | - | WP_003992666.1 | -
Magnesium (Mg+2) transport via diffusion (extracellular to periplasm) | Magnesium [extracellular space] <-> Magnesium [periplasm] | several | - | WP_003992666.1 | -
Manganese (Mn+2) transport via diffusion (extracellular to periplasm) | Mn2+ [extracellular space] <-> Mn2+ [periplasm] | several | - | WP_003992666.1 | -
Methanesulfonate transport via diffusion (extracellular to periplasm) | Methanesulfonate [extracellular space] <-> Methanesulfonate [periplasm] | several | - | WP_003992666.1 | -
Sodium transport via diffusion (extracellular to periplasm) | Sodium [extracellular space] <-> Sodium [periplasm] | several | - | WP_003992666.1 | -
Ammonia transport via diffusion (extracellular to periplasm) | Ammonium [extracellular space] <-> Ammonium [periplasm] | several | - | WP_003992666.1 (can also be spontaneous) | -
Nickel transport via diffusion (extracellular to periplasm) | Nickel [extracellular space] <-> Nickel [periplasm] | several | - | WP_003992666.1 | -
Nitrite transport via diffusion (extracellular to periplasm) | Nitrite [extracellular space] <-> Nitrite [periplasm] | several | - | WP_003992666.1 | -
Nitrate transport via diffusion (extracellular to periplasm) | Nitrate [extracellular space] <-> Nitrate [periplasm] | several | - | WP_003992666.1 | -
Oxaloacetate transport via diffusion extracellular to periplasm | Oxaloacetate [extracellular space] <-> Oxaloacetate [periplasm] | several | 5.3.2.2 | - | -
Octanoate transport via diffusion (extracellular to periplasm) | Octanoate (n-C8:0) [extracellular space] <-> Octanoate (n-C8:0) [periplasm] | several | - | - | -
Orotate transport via diffusion (extracellular to periplasm) | Orotate [extracellular space] <-> Orotate [periplasm] | several | - | - | -
Phosphate transport via diffusion (extracellular to periplasm) | Phosphate [extracellular space] <-> Phosphate [periplasm] | several | - | WP_003992666.1 | -
Propionate transport via diffusion | Propionate (n-C3:0) [extracellular space] <-> Propionate (n-C3:0) [periplasm] | several | - | WP_003992666.1 | -
L-Prolinylglycine transport via diffusion (extracellular to periplasm) | L-Prolinylglycine [extracellular space] <-> L-Prolinylglycine [periplasm] | several | - | - | -
Putrescine transport via diffusion (extracellular to periplasm) | Putrescine [extracellular space] <-> Putrescine [periplasm] | several | - | - | -
Pyruvate transport via diffusion (extracellular to periplasm) | Pyruvate [extracellular space] <-> Pyruvate [periplasm] | several | - | WP_003992666.1 | -
Raffinose transport transport via diffusion extracellular to periplasm | Raffinose [extracellular space] <-> Raffinose [periplasm] | several | - | WP_039932695.1 | -
Ribose transport via diffusion (extracellular to periplasm) | D-Ribose [extracellular space] <-> D-Ribose [periplasm] | several | - | - | -
Salicin transport transport via diffusion extracellular to periplasm | Salicin [extracellular space] <-> Salicin [periplasm] | several | - | WP_039932695.1 | -
Shikimate transport via diffusion (extracellular to periplasm) | Shikimate [extracellular space] <-> Shikimate [periplasm] | several | - | - | -
Sulfate transport via diffusion (extracellular to periplasm) | Sulfate [extracellular space] <-> Sulfate [periplasm] | several | - | WP_003992666.1 | -
Sulfoaceate transport via diffusion (extracellular to periplasm) | Sulfoacetate [extracellular space] <-> Sulfoacetate [periplasm] | several | - | WP_003992666.1 | -
D-tartrate transport via diffusion (extracellular to periplasm) | D-tartrate [extracellular space] <-> D-tartrate [periplasm] | several | - | - | -
Taurine transport via diffusion (extracellular to periplasm) | Taurine [extracellular space] <-> Taurine [periplasm] | several | - | WP_003992666.1 | -
L-threonine transport via diffusion (extracellular to periplasm) | L-Threonine [extracellular space] <-> L-Threonine [periplasm] | several | - | - | -
UMP transport via diffusion (extracellular to periplasm) | UMP [extracellular space] <-> UMP [periplasm] | several | - | - | -
Uracil transport via diffusion (extracellular to periplasm) | Uracil [extracellular space] <-> Uracil [periplasm] | several | - | - | -
L-valine transport via diffusion (extracellular to periplasm) | L-Valine [extracellular space] <-> L-Valine [periplasm] | several | - | WP_003992666.1 | -
XMP transport via diffusion (extracellular to periplasm) | Xanthosine 5'-phosphate [extracellular space] <-> Xanthosine 5'-phosphate [periplasm] | several | - | - | -
Xanthosine transport via diffusion (extracellular to periplasm) | Xanthosine [extracellular space] <-> Xanthosine [periplasm] | several | - | - | -
Zinc (Zn+2) transport via diffusion (extracellular to periplasm) | Zinc [extracellular space] <-> Zinc [periplasm] | several | - | WP_003992666.1 | -

Subsystem: Transport, Outer Membrane Porin